Chondroitin / heparan sulfate biosynthesis in Physeter macrocephalus
Subsystem of 9755 (GEMsforTrophicLevels), a genome-scale metabolic model of Physeter macrocephalus. It holds 45 reactions and 44 genes.

reaction | equation | compartment | EC | gene rule | PMID
HMR_7200 | [protein]-L-serine + UDP-xylose -> H+ + UDP + Xyl-L-Ser-[protein] | endoplasmic reticulum | 2.4.2.26 | LOC102995802 or XYLT2 | -
HMR_7202 | UDP-galactose + Xyl-L-Ser-[protein] -> Gal-Xyl-L-Ser-[protein] + H+ + UDP | Golgi apparatus | 2.4.1.133 | B4GALT7 | -
HMR_7203 | Gal-Xyl-L-Ser-[protein] + UDP-galactose -> Gal2-Xyl-L-Ser-[protein] + H+ + UDP | Golgi apparatus | 2.4.1.134 | B3GALT6 | -
HMR_7205 | Gal2-Xyl-L-Ser-[protein] + UDP-glucuronate -> 3-beta-D-glucuronosyl-3-beta-D-galactosyl-4-beta-D-galactosyl-O-beta-D-xylosylprotein + H+ + UDP | Golgi apparatus | 2.4.1.135 | B3GAT3 or B3GAT1 or B3GAT2 or ENSPCTG00005020798 | -
HMR_7206 | 3-beta-D-glucuronosyl-3-beta-D-galactosyl-4-beta-D-galactosyl-O-beta-D-xylosylprotein + UDP-N-acetyl-D-galactosamine -> chondroitin sulfate precursor (GalNAc-GlcA-(Gal)2-Xyl-L-Ser (protein)) + H+ + UDP | Golgi apparatus | 2.4.1.174 | CSGALNACT2 or CSGALNACT1 | -
HMR_7491 | chondroitin sulfate precursor (GalNAc-GlcA-(Gal)2-Xyl-L-Ser (protein)) + 2 PAPS -> chondroitin sulfate A (GalNAc4S-GlcA), B (IdoA2S-GalNAc4S), and E (GalNAc4,6diS-GlcA), precursor 1 + 2 H+ + 2 PAP | Golgi apparatus | 2.8.2.5, 2.8.2.35 | CHST11 or CHST13 or CHST12 | -
HMR_7492 | chondroitin sulfate A (GalNAc4S-GlcA), B (IdoA2S-GalNAc4S), and E (GalNAc4,6diS-GlcA), precursor 1 + 2 PAPS -> chondroitin sulfate E (GalNAc4,6diS-GlcA), precursor 2 + 2 H+ + 2 PAP | Golgi apparatus | 2.8.2.17 | CHST7 | -
HMR_7493 | chondroitin sulfate E (GalNAc4,6diS-GlcA), precursor 2 + UDP-glucuronate -> chondroitin sulfate E (GalNAc4,6diS-GlcA), precursor 3 + H+ + UDP | Golgi apparatus | 2.4.1.175, 2.4.1.226 | CHSY3 or CHSY1 or CHPF2 or CHPF | -
HMR_7494 | chondroitin sulfate E (GalNAc4,6diS-GlcA), precursor 3 + UDP-N-acetylglucosamine -> chondroitin sulfate E (GalNAc4,6diS-GlcA), precursor 4 + H+ + UDP | Golgi apparatus | 2.4.1.226 | CHSY3 or CHSY1 or CSGALNACT2 or CHPF or CSGALNACT1 | -
HMR_7551 | chondroitin sulfate E (GalNAc4,6diS-GlcA), precursor 4 + PAPS -> chondroitin sulfate E (GalNAc4,6diS-GlcA), precursor 5a + H+ + PAP | Golgi apparatus | - | CHST11 or CHST13 or CHST12 | -
HMR_7553 | chondroitin sulfate E (GalNAc4,6diS-GlcA), precursor 5a + PAPS -> chondroitin sulfate E (GalNAc4,6diS-GlcA) proteoglycan + H+ + PAP | Golgi apparatus | 2.8.2.17 | CHST7 | -
HMR_7552 | chondroitin sulfate E (GalNAc4,6diS-GlcA), precursor 4 + PAPS -> chondroitin sulfate E (GalNAc4,6diS-GlcA), precursor 5b + H+ + PAP | Golgi apparatus | 2.8.2.17, 2.8.2.33 | CHST15 or CHST7 or CHST3 | -
HMR_7554 | chondroitin sulfate E (GalNAc4,6diS-GlcA), precursor 5b + PAPS -> chondroitin sulfate E (GalNAc4,6diS-GlcA) proteoglycan + H+ + PAP | Golgi apparatus | - | - | 10956661
HMR_7495 | chondroitin sulfate A (GalNAc4S-GlcA), B (IdoA2S-GalNAc4S), and E (GalNAc4,6diS-GlcA), precursor 1 + UDP-glucuronate -> chondroitin sulfate A (GalNAc4S-GlcA) and B (IdoA2S-GalNAc4S), precursor 2 + H+ + UDP | Golgi apparatus | 2.4.1.175, 2.4.1.226 | CHSY3 or CHSY1 or CHPF2 or CHPF | -
HMR_7496 | chondroitin sulfate A (GalNAc4S-GlcA) and B (IdoA2S-GalNAc4S), precursor 2 + UDP-N-acetylglucosamine -> chondroitin sulfate A (GalNAc4S-GlcA) and B (IdoA2S-GalNAc4S), precursor 3 + H+ + UDP | Golgi apparatus | 2.4.1.226 | CHSY3 or CHSY1 or CSGALNACT2 or CHPF or CSGALNACT1 | -
HMR_7497 | chondroitin sulfate A (GalNAc4S-GlcA) and B (IdoA2S-GalNAc4S), precursor 3 -> chondroitin sulfate B (IdoA2S-GalNAc4S), precursor 4 | Golgi apparatus | - | - | -
HMR_7509 | chondroitin sulfate B (IdoA2S-GalNAc4S), precursor 4 + PAPS -> chondroitin sulfate B (IdoA2S-GalNAc4s), precursor 5 + H+ + PAP | Golgi apparatus | 2.8.2.5, 2.8.2.35 | CHST11 or CHST13 or CHST12 | -
HMR_7510 | chondroitin sulfate B (IdoA2S-GalNAc4s), precursor 5 + PAPS -> chondroitin sulfate B - dermatan sulfate (IdoA2S-GalNAc4S) proteoglycan + H+ + PAP | Golgi apparatus | 5.1.3.19, 2.8.2.- | UST or DSE | -
HMR_7498 | chondroitin sulfate A (GalNAc4S-GlcA) and B (IdoA2S-GalNAc4S), precursor 3 + PAPS -> chondroitin sulfate A (GalNAc4S-GlcA) proteoglycan + H+ + PAP | Golgi apparatus | - | CHST11 or CHST13 or CHST12 | -
HMR_7519 | chondroitin sulfate precursor (GalNAc-GlcA-(Gal)2-Xyl-L-Ser (protein)) + 2 PAPS -> chondroitin sulfate C (GalNAc6S-GlcA) and D (GlcNAc6S-GlcA2S), precursor 1 + 2 H+ + 2 PAP | Golgi apparatus | 2.8.2.17, 2.8.2.33 | CHST15 or CHST7 or CHST3 | -
HMR_7490 | chondroitin sulfate C (GalNAc6S-GlcA) and D (GlcNAc6S-GlcA2S), precursor 1 + 2 PAPS -> chondroitin sulfate E (GalNAc4,6diS-GlcA), precursor 2 + 2 H+ + 2 PAP | Golgi apparatus | - | - | -
HMR_7520 | chondroitin sulfate C (GalNAc6S-GlcA) and D (GlcNAc6S-GlcA2S), precursor 1 + UDP-glucuronate -> chondroitin sulfate C (GalNAc6S-GlcA), precursor 2 + H+ + UDP | Golgi apparatus | 2.4.1.175, 2.4.1.226 | CHSY3 or CHSY1 or CHPF2 or CHPF | -
HMR_7521 | chondroitin sulfate C (GalNAc6S-GlcA), precursor 2 + UDP-N-acetylglucosamine -> chondroitin sulfate C (GalNAc6S-GlcA), precursor 3 + H+ + UDP | Golgi apparatus | 2.4.1.226 | CHSY3 or CHSY1 or CSGALNACT2 or CHPF or CSGALNACT1 | -
HMR_7522 | chondroitin sulfate C (GalNAc6S-GlcA), precursor 3 + PAPS -> chondroitin sulfate C (GalNAc6S-GlcA) proteoglycan + H+ + PAP | Golgi apparatus | 2.8.2.17, 2.8.2.33 | CHST15 or CHST7 or CHST3 | -
HMR_7534 | chondroitin sulfate C (GalNAc6S-GlcA) and D (GlcNAc6S-GlcA2S), precursor 1 + PAPS -> chondroitin sulfate D (GlcNAc6S-GlcA2S) precursor 2 + H+ + PAP | Golgi apparatus | 2.8.2.- | UST | -
HMR_7535 | chondroitin sulfate D (GlcNAc6S-GlcA2S) precursor 2 + UDP-glucuronate -> chondroitin sulfate D (GlcNAc6S-GlcA2S), precursor 3 + H+ + UDP | Golgi apparatus | 2.4.1.175, 2.4.1.226 | CHSY3 or CHSY1 or CHPF2 or CHPF | -
HMR_7536 | chondroitin sulfate D (GlcNAc6S-GlcA2S), precursor 3 + UDP-N-acetylglucosamine -> chondroitin sulfate D (GlcNAc6S-GlcA2S), precursor 4 + H+ + UDP | Golgi apparatus | 2.4.1.226 | CHSY3 or CHSY1 or CSGALNACT2 or CHPF or CSGALNACT1 | -
HMR_7537 | chondroitin sulfate D (GlcNAc6S-GlcA2S), precursor 4 + PAPS -> chondroitin sulfate D (GlcNAc6S-GlcA2S), precursor 5 + H+ + PAP | Golgi apparatus | 2.8.2.17, 2.8.2.33 | CHST15 or CHST7 or CHST3 | -
HMR_7538 | chondroitin sulfate D (GlcNAc6S-GlcA2S), precursor 5 + PAPS -> chondroitin sulfate D (GlcNAc6S-GlcA2S) proteoglycan + H+ + PAP | Golgi apparatus | 2.8.2.- | UST | -
HMR_7207 | 3-beta-D-glucuronosyl-3-beta-D-galactosyl-4-beta-D-galactosyl-O-beta-D-xylosylprotein + UDP-N-acetylglucosamine -> H+ + heparan sulfate, precursor 1 + UDP | Golgi apparatus | 2.4.1.223 | EXTL2 or EXTL3 | -
HMR_7208 | heparan sulfate, precursor 1 + UDP-glucuronate -> H+ + heparan sulfate, precursor 2 + UDP | Golgi apparatus | 2.4.1.224, 2.4.1.225 | EXT1 and LOC102979294 | -
HMR_7209 | heparan sulfate, precursor 2 + UDP-N-acetylglucosamine -> H+ + heparan sulfate, precursor 3 + UDP | Golgi apparatus | 2.4.1.223, 2.4.1.224, 2.4.1.225 | (EXT1 and LOC102979294) or EXTL3 or EXTL1 | -
HMR_7210 | heparan sulfate, precursor 3 + UDP-glucuronate -> H+ + heparan sulfate, precursor 4 + UDP | Golgi apparatus | 2.4.1.224, 2.4.1.225 | EXT1 and LOC102979294 | -
HMR_7211 | heparan sulfate, precursor 4 + UDP-N-acetylglucosamine -> H+ + heparan sulfate, precursor 5 + UDP | Golgi apparatus | 2.4.1.223, 2.4.1.224, 2.4.1.225 | (EXT1 and LOC102979294) or EXTL3 or EXTL1 | -
HMR_7212 | heparan sulfate, precursor 5 + UDP-glucuronate -> H+ + heparan sulfate, precursor 6 + UDP | Golgi apparatus | 2.4.1.224, 2.4.1.225 | EXT1 and LOC102979294 | -
HMR_7213 | heparan sulfate, precursor 6 + UDP-N-acetylglucosamine -> H+ + heparan sulfate, precursor 7 + UDP | Golgi apparatus | 2.4.1.223, 2.4.1.224, 2.4.1.225 | (EXT1 and LOC102979294) or EXTL3 or EXTL1 | -
HMR_7214 | heparan sulfate, precursor 7 + UDP-glucuronate -> H+ + heparan sulfate, precursor 8 + UDP | Golgi apparatus | 2.4.1.224, 2.4.1.225 | EXT1 and LOC102979294 | -
HMR_7215 | heparan sulfate, precursor 8 + UDP-N-acetylglucosamine -> H+ + heparan sulfate, precursor 9 + UDP | Golgi apparatus | 2.4.1.223, 2.4.1.224, 2.4.1.225 | (EXT1 and LOC102979294) or EXTL3 or EXTL1 | -
HMR_7216 | 4 H2O + heparan sulfate, precursor 9 + 4 PAPS -> 4 acetate + 4 H+ + heparan sulfate, precursor 10 + 4 PAP | Golgi apparatus | 2.8.2.8 | LOC102993053 or LOC102986434 or LOC102984784 or LOC114484862 or NDST2 | -
HMR_7217 | heparan sulfate, precursor 10 -> heparan sulfate, precursor 11 | Golgi apparatus | 5.1.3.17 | GLCE | -
HMR_7218 | heparan sulfate, precursor 11 + 2 PAPS -> 2 H+ + heparan sulfate, precursor 12 + 2 PAP | Golgi apparatus | 2.8.2.- | HS2ST1 | -
HMR_7219 | heparan sulfate, precursor 12 + 3 PAPS -> 3 H+ + heparan sulfate, precursor 13 + 3 PAP | Golgi apparatus | 2.8.2.- | HS6ST1 or HS6ST3 or HS6ST2 | -
HMR_7220 | heparan sulfate, precursor 13 + PAPS -> H+ + heparan sulfate, precursor 14 + PAP | Golgi apparatus | 2.8.2.23 | HS3ST4 or HS3ST5 or HS3ST1 | -
HMR_7221 | heparan sulfate, precursor 14 + PAPS -> H+ + heparan sulfate, precursor 15 + PAP | Golgi apparatus | 2.8.2.23, 2.8.2.29 | HS3ST2 or HS3ST4 or HS3ST5 | -
HMR_7222 | heparan sulfate, precursor 15 + PAPS -> H+ + heparan sulfate proteoglycan + PAP | Golgi apparatus | 2.8.2.23, 2.8.2.30 | ENSPCTG00005009167 or HS3ST3A1 or HS3ST4 or HS3ST6 or HS3ST5 or HS3ST1 | -

Genes: LOC102995802, XYLT2, B4GALT7, B3GALT6, B3GAT3, B3GAT1, B3GAT2, ENSPCTG00005020798, CSGALNACT2, CSGALNACT1, EXTL2, EXTL3, EXT1, LOC102979294, EXTL1, LOC102993053, LOC102986434, LOC102984784, LOC114484862, NDST2, GLCE, HS2ST1, HS6ST1, HS6ST3, HS6ST2, HS3ST4, HS3ST5, HS3ST1, HS3ST2, ENSPCTG00005009167, HS3ST3A1, HS3ST6, CHST11, CHST13, CHST12, CHST7, CHSY3, CHSY1, CHPF2, CHPF, UST, DSE, CHST15, CHST3